Inositol phosphate metabolism - Haemophilus influenzae 10810 (serotype b)
KEGG pathway hiu00562
Organism: Haemophilus influenzae 10810 (serotype b) (Prokaryotes > Bacteria > other Gammaproteobacteria > Haemophilus)
Genes are placed on KEGG's reference pathway by orthology. The organism may not use every step.
Class: Metabolism > Carbohydrate metabolism

Reactions
* 1D-myo-Inositol 3-phosphate => myo-Inositol. 1D-myo-Inositol 3-phosphate + H2O <=> myo-Inositol + Orthophosphate (R01187, EC 3.1.3.25). Catalysed by myo-inositol-1(or 4)-monophosphatase: HIB_10750.
* Inositol 1-phosphate => myo-Inositol. Inositol 1-phosphate + H2O <=> myo-Inositol + Orthophosphate (R01185, EC 3.1.3.25). Catalysed by myo-inositol-1(or 4)-monophosphatase: HIB_10750.
* Glycerone phosphate => D-Glyceraldehyde 3-phosphate. D-Glyceraldehyde 3-phosphate <=> Glycerone phosphate (R01015, EC 5.3.1.1). Catalysed by triosephosphate isomerase (TIM): HIB_08080.
* myo-Inositol 4-phosphate => myo-Inositol. myo-Inositol 4-phosphate + H2O <=> myo-Inositol + Orthophosphate (R01186, EC 3.1.3.25). Catalysed by myo-inositol-1(or 4)-monophosphatase: HIB_10750.
